Aminobenzoate degradation in unclassified Clostridiales 5 (metagenomic species pangenome msp_0597)
Subsystem of Gut microbiome atlas model msp_0597, a genome-scale metabolic model of unclassified Clostridiales 5 (metagenomic species pangenome msp_0597). It holds 4 reactions.
The model file names no subsystems; reactions are grouped by the subsystem or pathway that their identifiers have in BiGG, VMH, KEGG or MetaCyc, so a group may be only a fragment of its pathway.

1. 4-Nitrophenyl phosphate phosphohydrolase (rxn02166), EC 3.1.3.1, 3.1.3.2, 3.1.3.41
   H2O + 4-Nitrophenyl phosphate -> Phosphate + H+ + PNP  (cytosol)

2. NADPH:p-benzoquinone oxidoreductase (rxn03558), EC 1.6.5.6, 1.6.5.2
   NADPH + H+ + Chinone -> NADP + Quinol  (cytosol)

3. Nitrile aminohydrolase (rxn03870), EC 3.5.5.1
   2 H2O + Cyanobenzene <-> NH3 + Benzoate  (cytosol)

4. Parathion,reduced-flavoprotein:oxygen oxidoreductase (rxn13961), EC 1.14.14.1
   O2 + DNTP + Reduced flavoprotein -> H2O + S + Paraoxon + Oxidized flavoprotein  (cytosol)